# Novobiocin biosynthesis - Actinomyces israelii
KEGG pathway air00401
Organism: Actinomyces israelii (Prokaryotes > Bacteria > Actinomycetota > Actinomyces)
Genes are placed on KEGG's reference pathway by orthology. The organism may not use every step.
Class: Metabolism > Biosynthesis of other secondary metabolites

Reactions
- L-Tyrosine <=> 3-(4-Hydroxyphenyl)pyruvate. L-Tyrosine + 2-Oxoglutarate <=> 3-(4-Hydroxyphenyl)pyruvate + L-Glutamate (R00734, EC 2.6.1.1, 2.6.1.9). Catalysed by aspartate aminotransferase: NCTC12972_01503; histidinol-phosphate aminotransferase: pat (NCTC12972_01867), hisC (NCTC12972_00633).
- Prephenate => 3-(4-Hydroxyphenyl)pyruvate. Prephenate + NAD+ <=> 3-(4-Hydroxyphenyl)pyruvate + CO2 + NADH + H+ (R01728, EC 1.3.1.12). Catalysed by prephenate dehydrogenase: tyrC (NCTC12972_00870).
